EIF5A hypusination in Elaeis guineensis

Class: Protein modification. Proteins placed by automatic annotation (unreviewed entries).

Member: deoxyhypusine monooxygenase (EC 1.14.99.29). Genes: LOC105055595 (A0A6I9S0X9)
  [eIF5A protein]-deoxyhypusine + AH2 + O2 = [eIF5A protein]-hypusine + A + H2O [RHEA:14101]
